Pathway: Lysine biosynthesis - Bosea sp. PAMC 26642
KEGG pathway bop00300
Organism: Bosea sp. PAMC 26642 (Prokaryotes > Bacteria > Alphaproteobacteria > Allobosea)
Projected from a reference pathway through KEGG orthologs, so not all of it need apply to this organism.
Class: Metabolism > Amino acid metabolism

Lysine biosynthesis, succinyl-DAP pathway, aspartate => lysine (module M00016, complete in this genome):
(1) L-Aspartate => 4-Phospho-L-aspartate. ATP + L-Aspartate <=> ADP + 4-Phospho-L-aspartate (R00480, EC 2.7.2.4). Catalysed by aspartate kinase: AXW83_03415.
(2) 4-Phospho-L-aspartate => L-Aspartate 4-semialdehyde. L-Aspartate 4-semialdehyde + Orthophosphate + NADP+ <=> 4-Phospho-L-aspartate + NADPH + H+ (R02291, EC 1.2.1.11). Catalysed by aspartate-semialdehyde dehydrogenase: AXW83_18895.
(3) L-Aspartate 4-semialdehyde => (2S,4S)-4-Hydroxy-2,3,4,5-tetrahydrodipicolinate. L-Aspartate 4-semialdehyde + Pyruvate <=> (2S,4S)-4-Hydroxy-2,3,4,5-tetrahydrodipicolinate + H2O (R10147, EC 4.3.3.7). Catalysed by 4-hydroxy-tetrahydrodipicolinate synthase: AXW83_03530, AXW83_15835, AXW83_25700, AXW83_19740, AXW83_14830, AXW83_21660, AXW83_12595.
(4) (2S,4S)-4-Hydroxy-2,3,4,5-tetrahydrodipicolinate => 2,3,4,5-Tetrahydrodipicolinate. 2,3,4,5-Tetrahydrodipicolinate + NAD+ + H2O <=> (2S,4S)-4-Hydroxy-2,3,4,5-tetrahydrodipicolinate + NADH + H+ (R04198, EC 1.17.1.8). Catalysed by 4-hydroxy-tetrahydrodipicolinate reductase: AXW83_24880, AXW83_11305. Alternatively: 2,3,4,5-Tetrahydrodipicolinate + NADP+ + H2O <=> (2S,4S)-4-Hydroxy-2,3,4,5-tetrahydrodipicolinate + NADPH + H+ (R04199, EC 1.17.1.8). Catalysed by 4-hydroxy-tetrahydrodipicolinate reductase: AXW83_24880, AXW83_11305.
(5) 2,3,4,5-Tetrahydrodipicolinate => N-Succinyl-2-L-amino-6-oxoheptanedioate. Succinyl-CoA + 2,3,4,5-Tetrahydrodipicolinate + H2O <=> CoA + N-Succinyl-2-L-amino-6-oxoheptanedioate (R04365, EC 2.3.1.117). Catalysed by 2,3,4,5-tetrahydropyridine-2,6-dicarboxylate N-succinyltransferase: AXW83_22020.
(6) N-Succinyl-2-L-amino-6-oxoheptanedioate <=> N-Succinyl-LL-2,6-diaminoheptanedioate. N-Succinyl-LL-2,6-diaminoheptanedioate + 2-Oxoglutarate <=> N-Succinyl-2-L-amino-6-oxoheptanedioate + L-Glutamate (R04475, EC 2.6.1.17). Catalysed by acetylornithine/N-succinyldiaminopimelate aminotransferase: AXW83_20600; N-succinyldiaminopimelate aminotransferase: AXW83_19680.
(7) N-Succinyl-LL-2,6-diaminoheptanedioate => LL-2,6-Diaminoheptanedioate. N-Succinyl-LL-2,6-diaminoheptanedioate + H2O <=> Succinate + LL-2,6-Diaminoheptanedioate (R02734, EC 3.5.1.18). Catalysed by succinyl-diaminopimelate desuccinylase: AXW83_24960.
(8) LL-2,6-Diaminoheptanedioate <=> meso-2,6-Diaminoheptanedioate (R02735, EC 5.1.1.7). Catalysed by diaminopimelate epimerase: AXW83_11115.
(9) meso-2,6-Diaminoheptanedioate => L-Lysine. meso-2,6-Diaminoheptanedioate <=> L-Lysine + CO2 (R00451, EC 4.1.1.20). Catalysed by diaminopimelate decarboxylase: AXW83_16365.

Further reactions:
2-Oxoadipate <=> L-2-Aminoadipate. L-2-Aminoadipate + 2-Oxoglutarate <=> 2-Oxoadipate + L-Glutamate (R01939, EC 2.6.1.39). Catalysed by 2-aminoadipate transaminase: AXW83_18105.
meso-2,6-Diaminoheptanedioate => UDP-N-acetylmuramoyl-L-alanyl-gamma-D-glutamyl-meso-2,6-diaminopimelate. ATP + UDP-N-acetylmuramoyl-L-alanyl-D-glutamate + meso-2,6-Diaminoheptanedioate <=> ADP + Orthophosphate + UDP-N-acetylmuramoyl-L-alanyl-gamma-D-glutamyl-meso-2,6-diaminopimelate (R02788, EC 6.3.2.13). Catalysed by UDP-N-acetylmuramoyl-L-alanyl-D-glutamate--2,6-diaminopimelate ligase: AXW83_10415.
UDP-N-acetylmuramoyl-L-alanyl-gamma-D-glutamyl-meso-2,6-diaminopimelate => UDP-N-acetylmuramoyl-L-alanyl-D-glutamyl-6-carboxy-L-lysyl-D-alanyl-D-alanine. ATP + UDP-N-acetylmuramoyl-L-alanyl-gamma-D-glutamyl-meso-2,6-diaminopimelate + D-Alanyl-D-alanine <=> ADP + Orthophosphate + UDP-N-acetylmuramoyl-L-alanyl-D-glutamyl-6-carboxy-L-lysyl-D-alanyl-D-alanine (R04617, EC 6.3.2.10). Catalysed by UDP-N-acetylmuramoyl-tripeptide--D-alanyl-D-alanine ligase: AXW83_10410.
L-Homoserine <=> L-Aspartate 4-semialdehyde. L-Homoserine + NAD+ <=> L-Aspartate 4-semialdehyde + NADH + H+ (R01773, EC 1.1.1.3). Catalysed by homoserine dehydrogenase: AXW83_04020.
L-Homoserine <=> L-Aspartate 4-semialdehyde. L-Homoserine + NADP+ <=> L-Aspartate 4-semialdehyde + NADPH + H+ (R01775, EC 1.1.1.3). Catalysed by homoserine dehydrogenase: AXW83_04020.

Modules complete in this genome:
Lysine biosynthesis, succinyl-DAP pathway, aspartate => lysine (M00016)
